Tricarboxylic acid cycle in Actinomadura bangladeshensis

Class: Carbohydrate metabolism. Proteins placed by automatic annotation (unreviewed entries).

Sub-pathway: (S)-malate from fumarate
Step 1 of 1: fumarate hydratase (EC 4.2.1.2). Genes: fumC (E1284_07535, A0A4R4P635)
  (S)-malate = fumarate + H2O [RHEA:12460]

Sub-pathway: isocitrate from oxaloacetate
Step 1 of 2: citrate synthase (unknown stereospecificity) (EC 2.3.3.16); citrate (Si)-synthase (EC 2.3.3.1). Genes: E1284_31960 (A0A4R4NEX3)
  oxaloacetate + acetyl-CoA + H2O = citrate + CoA + H(+) [RHEA:16845]
Step 2 of 2: aconitate hydratase (EC 4.2.1.3). Genes: acnA (E1284_36735, A0A4R4ND14)
  citrate = D-threo-isocitrate [RHEA:10336]

Sub-pathway: succinyl-CoA from 2-oxoglutarate (dehydrogenase route)
Step 1 of 1: dihydrolipoyllysine-residue succinyltransferase (EC 2.3.1.61); oxoglutarate dehydrogenase (succinyl-transferring) (EC 1.2.4.2). Genes: E1284_21965 (A0A4R4NZ86)
  N(6)-[(R)-dihydrolipoyl]-L-lysyl-[protein] + succinyl-CoA = N(6)-[(R)-S(8)-succinyldihydrolipoyl]-L-lysyl-[protein] + CoA [RHEA:15213]
  N(6)-[(R)-lipoyl]-L-lysyl-[protein] + 2-oxoglutarate + H(+) = N(6)-[(R)-S(8)-succinyldihydrolipoyl]-L-lysyl-[protein] + CO2 [RHEA:12188]

Sub-pathway: succinate from succinyl-CoA (ligase route)
Step 1 of 1: succinate--CoA ligase (ADP-forming) (EC 6.2.1.5); succinate--CoA ligase (GDP-forming) (EC 6.2.1.4). Genes: sucD (E1284_39120, A0A4R4N4J2), sucC (E1284_39115, A0A4R4N6E4)
  succinate + ATP + CoA = succinyl-CoA + ADP + phosphate [RHEA:17661]
  GTP + succinate + CoA = succinyl-CoA + GDP + phosphate [RHEA:22120]

Not placed at a step:
Other members. Genes: E1284_16120 (A0A4R4NYX7), E1284_15410 (A0A4R4P444), E1284_10860 (A0A4R4P7T2)
